Iron-sulfur cluster biosynthesis in Agathobacter rectalis ATCC 33656

Class: Cofactor biosynthesis. Proteins placed by automatic annotation (unreviewed entries).

Member: cysteine desulfurase (EC 2.8.1.7). Genes: iscS (EUBREC_0308, C4ZB36)
  (sulfur carrier)-H + L-cysteine = (sulfur carrier)-SH + L-alanine [RHEA:43892]
